# External stimuli response > toxic compounds > heavy metal

Organism: Aegilops tauschii
Source: MapMan bin assignment (PLAZA 5.0)

External stimuli response > toxic compounds > heavy metal > metallothionein (6):
- AET1Gv20519500
- AET1Gv20559900
- AET3Gv20164900
- AET3Gv20303000
- AET3Gv21240700
- AET4Gv20290500

Identifier: 26.7.1
Parent bin: External stimuli response > toxic compounds
Child terms with annotated genes: External stimuli response > toxic compounds > heavy metal > metallothionein (6)
